L-asparagine biosynthesis in Ruminobacter amylophilus

Class: Amino-acid biosynthesis. Proteins placed by automatic annotation (unreviewed entries).

Sub-pathway: L-asparagine from L-aspartate (ammonia route)
Step 1 of 1: aspartate--ammonia ligase (EC 6.3.1.1). Genes: asnA (SAMN02910344_00027, A0A662ZFN5)
  L-aspartate + NH4(+) + ATP = L-asparagine + AMP + diphosphate + H(+) [RHEA:11372]
